One subsystem of AGORA2 Enterococcus hirae ATCC 9790, a genome-scale metabolic model of Enterococcus hirae ATCC 9790, version 2.01: 20 reactions and 24 genes.

reaction | equation | compartment | EC | gene rule | PMID
Deoxyribokinase | ATP + 2-deoxy-D-ribose => 2-deoxy-D-ribose 5-phosphate(2-) + ADP + H+ | cytosol | 2.7.1.15 | g.27747.CDS.712 | -
2-Deoxy-D-ribose-5-phosphate acetaldehyde-lyase | 2-deoxy-D-ribose 5-phosphate(2-) <=> Acetaldehyde + Glyceraldehyde 3-phosphate | cytosol | 4.1.2.4 | g.27747.CDS.257 | -
Transketolase | alpha-D-Ribose 5-phosphate + D-xylulose 5-phosphate(2-) <=> Glyceraldehyde 3-phosphate + Sedoheptulose 7-phosphate | cytosol | 2.2.1.1 | 768486.3.2339_42.peg | -
Transketolase | D-Erythrose 4-phosphate + D-xylulose 5-phosphate(2-) <=> D-Fructose 6-phosphate + Glyceraldehyde 3-phosphate | cytosol | 2.2.1.1 | 768486.3.2339_42.peg | -
ATPSedoheptulose 7-phosphate 1-phosphotransferase | ATP + Sedoheptulose 7-phosphate => ADP + H+ + Sedoheptulose 1,7-bisphosphate | cytosol | 2.7.1.11 | g.27747.CDS.2211 or (g.27747.CDS.970 or g.27747.CDS.955) | -
Sedoheptulose 1,7-bisphosphate D-glyceraldehyde-3-phosphate-lyase | Sedoheptulose 1,7-bisphosphate <=> Dihydroxyacetone phosphate + D-Erythrose 4-phosphate | cytosol | 4.1.2.13 | g.27747.CDS.1006 or g.27747.CDS.832 or g.27747.CDS.1389 | -
2-Deoxy-D-Ribose 1-Phosphate 1, 5-Phosphomutase Ec:5.4.2.7 | 2-Deoxy-D-ribose 1-phosphate <=> 2-deoxy-D-ribose 5-phosphate(2-) | cytosol | 5.4.2.7 | g.27747.CDS.485 | -
beta-D-Glucose-6-phosphateNADP+ 1-oxoreductase | beta-D-glucose 6-phosphate + NADP+ <=> 6-phospho-D-glucono-1,5-lactone + H+ + NADPH | cytosol | 1.1.1.49 | 768486.3.64_46.peg | -
6-Phosphogluconolactonase | 6-phospho-D-glucono-1,5-lactone + H2O => 6-Phospho-D-gluconate + H+ | cytosol | 3.1.1.31 | 768486.3.414_32.peg | -
Phosphogluconate Dehydrogenase | 6-Phospho-D-gluconate + NADP+ => CO2 + NADPH + D-ribulose 5-phosphate(2-) | cytosol | 1.1.1.351, 1.1.1.44 | 768486.3.2657_18.peg | -
Ribulose 5-Phosphate 3-Epimerase | D-ribulose 5-phosphate(2-) <=> D-xylulose 5-phosphate(2-) | cytosol | 5.1.3.1 | (g.27747.CDS.956 or g.27747.CDS.1118) or g.27747.CDS.208 | -
Ribose-5-Phosphate Isomerase | alpha-D-Ribose 5-phosphate <=> D-ribulose 5-phosphate(2-) | cytosol | 5.3.1.6 | 768486.3.892_39.peg | -
glucose 6-phosphate dehydrogenase | D-Glucose 6-phosphate + NADP+ => 6-phospho-D-glucono-1,5-lactone + H+ + NADPH | cytosol | - | 768486.3.64_46.peg | -
gluconokinase | ATP + D-gluconate => 6-Phospho-D-gluconate + ADP + H+ | cytosol | 2.7.1.12 | g.27747.CDS.451 or g.27747.CDS.451 | -
beta-D-Glucose:NAD+ 1-oxoreductase | beta D-glucose + NAD+ <=> Gluconolactone + H+ + NADH | cytosol | 1.1.1.47 | 768486.3.1958_16.peg or 768486.3.2136_16.peg | -
beta-D-Glucose:NADP+ 1-oxoreductase | beta D-glucose + NADP+ <=> Gluconolactone + H+ + NADPH | cytosol | 1.1.1.47 | 768486.3.1958_16.peg or 768486.3.2136_16.peg | -
Phosphopentomutase | alpha-D-Ribose 1-phosphate <=> alpha-D-Ribose 5-phosphate | cytosol | 5.4.2.-, 5.4.2.2, 5.4.2.7 | g.27747.CDS.485 or g.27747.CDS.427 | -
Phosphoribosylpyrophosphate Synthetase | ATP + alpha-D-Ribose 5-phosphate <=> AMP + H+ + 5-Phospho-alpha-D-ribose 1-diphosphate | cytosol | 2.7.6.1 | g.27747.CDS.1048 or g.27747.CDS.1613 | -
Ribokinase | ATP + D-ribose => ADP + H+ + alpha-D-Ribose 5-phosphate | cytosol | 2.7.1.15 | g.27747.CDS.712 | -
D-Ribulokinase | ATP + D-ribulose => ADP + H+ + D-ribulose 5-phosphate(2-) | cytosol | 2.7.1.47 | g.27747.CDS.2369 | -

Genes: g.27747.CDS.712, g.27747.CDS.257, g.27747.CDS.1006, g.27747.CDS.832, g.27747.CDS.1389, 768486.3.64_46.peg, 768486.3.2657_18.peg, g.27747.CDS.451, 768486.3.1958_16.peg, 768486.3.2136_16.peg, g.27747.CDS.2211, g.27747.CDS.970, g.27747.CDS.955, 768486.3.414_32.peg, g.27747.CDS.485, g.27747.CDS.427, g.27747.CDS.1048, g.27747.CDS.1613, g.27747.CDS.2369, g.27747.CDS.956, g.27747.CDS.1118, g.27747.CDS.208, 768486.3.892_39.peg, 768486.3.2339_42.peg

Subsystem: Pentose phosphate pathway